FoxO signaling pathway - Gymnodraco acuticeps
KEGG pathway gacu04068
Organism: Gymnodraco acuticeps (Eukaryotes > Animals > Fishes > other Teleostei)
The steps and any description are KEGG's general ones. This genome's genes are matched to them by orthology.
Class: Environmental Information Processing > Signal transduction

The forkhead box O (FOXO) family of transcription factors regulates the expression of genes in cellular physiological events including apoptosis, cell-cycle control, glucose metabolism, oxidative stress resistance, and longevity. A central regulatory mechanism of FOXO proteins is phosphorylation by the serine-threonine kinase Akt/protein kinase B (Akt/PKB), downstream of phosphatidylinositol 3-kinase (PI3K), in response to insulin or several growth factors. Phosphorylation at three conserved residues results in the export of FOXO proteins from the nucleus to the cytoplasm, thereby decreasing expression of FOXO target genes. In contrast, the stress-activated c-Jun N-terminal kinase (JNK) and the energy sensing AMP-activated protein kinase (AMPK), upon oxidative and nutrient stress stimuli phosphorylate and activate FoxOs. Aside from PKB, JNK and AMPK, FOXOs are regulated by multiple players through several post-translational modifications, including phosphorylation, but also acetylation, methylation and ubiquitylation.

## Interactions and regulation (reference wiring, genes placed by orthology)
* tgfb1a group (tgfb1a, tgfb5, tgfb2, tgfb3, 117533777 [TGFB3]) activates 117542627 [TGFBR2]/117553895 [TGFBR2].
* 117542627 [TGFBR2]/117553895 [TGFBR2] activates smad3b/smad3a.
* ADP activates stk11.
* stk11 activates prkaa2 group (prkaa2, prkaa1, prkab2, prkab1b, prkab1a, prkag3b, prkag3a, prkag1, 117542386 [PRKAG], 117550655 [PRKAG], 117558399 [PRKAG]) and foxo1a group (foxo1a, foxo3b, foxo6b, foxo4, 117562657 [FOXO1], 117545167 [FOXO3]) by phosphorylation.
* prkaa2 group activates foxo1a group by phosphorylation.
* AMP activates stk11.
* smad4a group (smad4a, 117534919 [SMAD4], si:dkey-222b8.1, 117558648 [SMAD4]) activates smad3b/smad3a.
* mapk8b group (mapk8b, mapk8a, mapk10, mapk9) activates foxo1a group by phosphorylation.
* 117562384 [STK4] activates foxo1a group by phosphorylation.
* nlk1/nlk2 inhibits foxo1a group by phosphorylation.
* igf1/117547681 [IGF1] activates igf1ra/117541527 [IGF1R].
* igf1ra/117541527 [IGF1R] activates irs2b group (irs2b, irs4b, si:ch211-284e13.4, si:ch73-335l21.1, 117546737 [IRS2]).
* irs2b group activates pik3cb group (pik3cb, pik3cd, pik3r2, pik3r3b, pik3r1, 117542378 [PIK3CA_B_D], 117545508 [PIK3CA_B_D], 117535004 [PIK3R1_2_3], 117542274 [PIK3R1_2_3], 117545568 [PIK3R1_2_3]).
* pik3cb group activates Phosphatidylinositol-3,4,5-trisphosphate.
* Phosphatidylinositol-3,4,5-trisphosphate activates pdpk1b.
* pdpk1b activates ikbkb/117536794 [IKBKA]/117547053 [IKBKA], akt1 group (akt1, akt2, akt3a, 117544558 [AKT], 117560397 [AKT]) and sgk2b group (sgk2b, sgk1, sgk2a, si:ch211-195b13.1) by phosphorylation.
* sgk2b group inhibits foxo1a group by phosphorylation.
* akt1 group activates ikbkb/117536794 [IKBKA]/117547053 [IKBKA] by phosphorylation.
* akt1 group inhibits foxo1a group by phosphorylation.
* ikbkb/117536794 [IKBKA]/117547053 [IKBKA] inhibits foxo1a group by phosphorylation.
* ikbkb/117536794 [IKBKA]/117547053 [IKBKA] inhibits ptena/117548389 [PTEN].
* ptena/117548389 [PTEN] inhibits Phosphatidylinositol-3,4,5-trisphosphate by dephosphorylation.
* 117545246 [INS]/117552873 [INS] activates insra/insrb.
* insra/insrb activates irs2b group.
* L-Glutamate activates grm1a/117557570 [GRM1].
* grm1a/117557570 [GRM1] binds homer1b group (homer1b, homer3b, homer2, 117532582 [HOMER], 117561538 [HOMER]) and agap2/117534220 [AGAP2].
* homer1b group indirectly activates pik3cb group.
* agap2/117534220 [AGAP2] indirectly activates pik3cb group.
* 117562823 [IL6] indirectly activates stat3.
* stat3 activates foxo1a group.
* il10 indirectly activates stat3.
* csnk1e/117536873 [CSNK1E] activates foxo1a group by phosphorylation.
* mapk13 group (mapk13, mapk14a, mapk14b, mapk12a, mapk11, zgc:171775, 117562577 [P38]) activates foxo1a group by phosphorylation.
* cdk2 inhibits foxo1a group by phosphorylation.
* prmt1 activates foxo1a group by methylation.
* usp7 inhibits foxo1a group.
* foxo1a group induces expression of ccnp group (ccnp, ccnb3, 117558798 [CCNB1], 117558809 [CCNB1], 117533657 [CCNB2], 117557835 [CCNB2], 117557839 [CCNB2]), ccnd1 group (ccnd1, ccnd2a, ccndx, 117532640 [CCND1], 117559178 [CCND2]), ccng2/117552065 [CCNG2], cdkn2, cdkn2d, cdkn1a/cdkn1d, cdkn1bb/117558302 [CDKN1B], plk1 group (plk1, plk2b, plk3, plk4), gadd45gb.1 group (gadd45gb.1, gadd45aa, gadd45ga, gadd45ab, 117542926 [GADD45], 117550887 [GADD45]), cd40lg/faslg, 117560823 [BCL2L11], 117537879 [TNFSF10]/117558767 [TNFSF10], bcl6aa/117545599 [BCL6], bnip4, atg12, gabarapl2 group (gabarapl2, 117533673 [GABARAP], zgc:92606, 117552751 [GABARAP]), cat, sod2, atm, pck2/pck1, g6pc3/g6pca.2/g6pca.1, 117541493 [KLF2]/117560458 [KLF2], s1pr1/s1pr4, rag1/rag2 and fbxo25/fbxo32.
* egf activates egfra.
* egfra activates 117563188 [GRB2].
* 117563188 [GRB2] activates sos2.
* sos2 activates kras/117545900 [HRAS]/zgc:55558.
* kras/117545900 [HRAS]/zgc:55558 activates braf/raf1a/araf.
* braf/raf1a/araf activates map2k1/map2k2b/map2k2a by phosphorylation.
* map2k1/map2k2b/map2k2a activates mapk3/mapk1 by phosphorylation.
* mapk3/mapk1 inhibits foxo1a group by phosphorylation.

## Genes
* pik3cb (117534275): phosphatidylinositol 4,5-bisphosphate 3-kinase catalytic subunit beta isoform isoform X1 [K00922; EC 2.7.1.153]
* pik3cd (117541887): phosphatidylinositol 4,5-bisphosphate 3-kinase catalytic subunit delta isoform [K00922; EC 2.7.1.153]
* 117542378: phosphatidylinositol 4,5-bisphosphate 3-kinase catalytic subunit alpha isoform-like isoform X1 [K00922; EC 2.7.1.153]
* 117545508: phosphatidylinositol 4,5-bisphosphate 3-kinase catalytic subunit alpha isoform [K00922; EC 2.7.1.153]
* g6pc3 (117547372): glucose-6-phosphatase 3 [K01084; EC 3.1.3.9]
* g6pca.2 (117547375): glucose-6-phosphatase [K01084; EC 3.1.3.9]
* g6pca.1 (117547376): glucose-6-phosphatase a, catalytic subunit, tandem duplicate 1 [K01084; EC 3.1.3.9]
* 117548389: phosphatidylinositol 3,4,5-trisphosphate 3-phosphatase and dual-specificity protein phosphatase PTEN-like isoform X1 [K01110; EC 3.1.3.16, 3.1.3.48, 3.1.3.67]
* ptena (117560847): phosphatase and tensin homolog A isoform X1 [K01110; EC 3.1.3.16, 3.1.3.48, 3.1.3.67]
* pck2 (117543621): phosphoenolpyruvate carboxykinase [GTP], mitochondrial [K01596; EC 4.1.1.32]
* pck1 (117556368): phosphoenolpyruvate carboxykinase, cytosolic [GTP] [K01596; EC 4.1.1.32]
* cdk2 (117534230): cyclin-dependent kinase 2 [K02206; EC 2.7.11.22]
* pik3r2 (117532612): phosphatidylinositol 3-kinase regulatory subunit beta [K02649]
* 117535004: phosphatidylinositol 3-kinase regulatory subunit alpha-like isoform X1 [K02649]
* 117542274: phosphatidylinositol 3-kinase regulatory subunit gamma-like isoform X1 [K02649]
* 117545568: phosphatidylinositol 3-kinase regulatory subunit gamma-like [K02649]
* pik3r3b (117560597): phosphoinositide-3-kinase, regulatory subunit 3b (gamma) isoform X1 [K02649]
* pik3r1 (117561441): phosphatidylinositol 3-kinase regulatory subunit alpha isoform X1 [K02649]
* 117545900: GTPase HRas [K02833]
* sos2 (117533890): LOW QUALITY PROTEIN: son of sevenless homolog 2 [K03099]
* cat (117559381): catalase [K03781; EC 1.11.1.6]
* skp2 (117542904): S-phase kinase-associated protein 2 isoform X1 [K03875]
* s1pr1 (117560351): sphingosine 1-phosphate receptor 1 [K04288]
* s1pr4 (117534811): sphingosine 1-phosphate receptor 4 [K04293]
* egf (117553610): pro-epidermal growth factor [K04357]
* egfra (117558498): epidermal growth factor receptor [K04361; EC 2.7.10.1]
* 117563188: growth factor receptor-bound protein 2 [K04364]
* braf (117547129): LOW QUALITY PROTEIN: serine/threonine-protein kinase B-raf [K04365; EC 2.7.11.1]
* raf1a (117542983): raf-1 proto-oncogene, serine/threonine kinase a isoform X1 [K04366; EC 2.7.11.1]
* map2k1 (117538865): dual specificity mitogen-activated protein kinase kinase 1 [K04368; EC 2.7.12.2]
* map2k2b (117532733): dual specificity mitogen-activated protein kinase kinase 2b [K04369; EC 2.7.12.2]
* map2k2a (117546153): dual specificity mitogen-activated protein kinase kinase 2a [K04369; EC 2.7.12.2]
* mapk3 (117544100): mitogen-activated protein kinase 3 [K04371; EC 2.7.11.24]
* mapk1 (117546425): mitogen-activated protein kinase 1 [K04371; EC 2.7.11.24]
* 117542627: TGF-beta receptor type-2 [K04388; EC 2.7.11.30]
* 117553895: TGF-beta receptor type-2 [K04388; EC 2.7.11.30]
* cd40lg (117537588): CD40 ligand [K04389]
* faslg (117555215): tumor necrosis factor ligand superfamily member 6 [K04389]
* gadd45gb.1 (117542925): growth arrest and DNA-damage-inducible, gamma b, tandem duplicate 1 [K04402]
* 117542926: growth arrest and DNA-damage-inducible protein [K04402]
* gadd45aa (117545436): growth arrest and DNA-damage-inducible, alpha, a [K04402]
* 117550887: growth arrest and DNA-damage-inducible protein [K04402]
* gadd45ga (117558642): growth arrest and DNA-damage-inducible, gamma a [K04402]
* gadd45ab (117558996): growth arrest and DNA-damage-inducible, alpha, b [K04402]
* 117562384: serine/threonine kinase 4 [K04411]
* mapk8b (117532364): LOW QUALITY PROTEIN: mitogen-activated protein kinase 8 [K04440; EC 2.7.11.24]
* mapk8a (117536791): mitogen-activated protein kinase 8 isoform X1 [K04440; EC 2.7.11.24]
* mapk10 (117551262): mitogen-activated protein kinase 10 isoform X1 [K04440; EC 2.7.11.24]
* mapk9 (117555963): mitogen-activated protein kinase 9 [K04440; EC 2.7.11.24]
* mapk13 (117532852): mitogen-activated protein kinase 13 [K04441; EC 2.7.11.24]
* zgc:171775 (117532885): STKc_p38 domain-containing protein [K04441; EC 2.7.11.24]
* mapk14a (117541966): mitogen-activated protein kinase 14A isoform X1 [K04441; EC 2.7.11.24]
* mapk14b (117547509): LOW QUALITY PROTEIN: mitogen-activated protein kinase 14B [K04441; EC 2.7.11.24]
* mapk12a (117550850): mitogen-activated protein kinase 12 [K04441; EC 2.7.11.24]
* mapk11 (117562573): mitogen-activated protein kinase 11 [K04441; EC 2.7.11.24]
* 117562577: p38 MAP kinase [K04441; EC 2.7.11.24]
* 117544558: RAC serine/threonine-protein kinase [K04456; EC 2.7.11.1]
* akt1 (117550034): LOW QUALITY PROTEIN: RAC-alpha serine/threonine-protein kinase [K04456; EC 2.7.11.1]
* akt2 (117551707): RAC-beta serine/threonine-protein kinase [K04456; EC 2.7.11.1]
* 117560397: RAC serine/threonine-protein kinase [K04456; EC 2.7.11.1]
* akt3a (117560747): LOW QUALITY PROTEIN: RAC-gamma serine/threonine-protein kinase [K04456; EC 2.7.11.1]
* 117536794: inhibitor of nuclear factor kappa-B kinase subunit alpha-like isoform X1 [K04467; EC 2.7.11.10]
* 117547053: inhibitor of nuclear factor kappa-B kinase subunit alpha-like [K04467; EC 2.7.11.10]
* nlk1 (117539816): nemo-like kinase, type 1 [K04468; EC 2.7.11.24]
* nlk2 (117555593): serine/threonine-protein kinase NLK [K04468; EC 2.7.11.24]
* ep300b (117534559): LOW QUALITY PROTEIN: histone acetyltransferase p300 [K04498; EC 2.3.1.48]
* ep300a (117536236): LOW QUALITY PROTEIN: histone acetyltransferase p300 [K04498; EC 2.3.1.48]
* crebbpb (117548406): CREB binding protein b isoform X1 [K04498; EC 2.3.1.48]
* crebbpa (117561595): LOW QUALITY PROTEIN: CREB-binding protein [K04498; EC 2.3.1.48]
* 117534919: mothers against decapentaplegic homolog 4 [K04501]
* smad4a (117538269): mothers against decapentaplegic homolog 4a [K04501]
* si:dkey-222b8.1 (117540958): mothers against decapentaplegic homolog 4 isoform X1 [K04501]
* 117558648: mothers against decapentaplegic homolog 4 [K04501]
* 117532640: G1/S-specific cyclin-D1 [K04503]
* ccnd1 (117557335): G1/S-specific cyclin-D1 [K04503]
* 117545246: insulin-like [K04526]
* 117552873: insulin-like [K04526]
* insra (117541280): LOW QUALITY PROTEIN: insulin receptor a [K04527; EC 2.7.10.1]
* insrb (117547212): insulin receptor b [K04527; EC 2.7.10.1]
* sod2 (117556343): superoxide dismutase [Mn], mitochondrial [K04564; EC 1.15.1.1]
* grm1a (117537539): metabotropic glutamate receptor 1 isoform X1 [K04603]
* 117557570: metabotropic glutamate receptor 1-like isoform X1 [K04603]
* cdkn2 (117555322): cyclin-dependent kinase 4 inhibitor B [K04685]
* stat3 (117548409): signal transducer and activator of transcription 3 isoform X1 [K04692]
* 117537879: tumor necrosis factor ligand superfamily member 10-like [K04721]
* 117558767: tumor necrosis factor ligand superfamily member 10-like [K04721]
* atm (117551661): serine-protein kinase ATM isoform X1 [K04728; EC 2.7.11.1]
* 117541527: insulin-like growth factor 1 receptor [K05087; EC 2.7.10.1]
* igf1ra (117557655): LOW QUALITY PROTEIN: insulin-like growth factor 1a receptor [K05087; EC 2.7.10.1]
* 117562823: interleukin 6 [K05405]
* il10 (117547534): interleukin 10 [K05443]
* 117547681: insulin-like growth factor 1 [K05459]
* igf1 (117552476): insulin-like growth factor I [K05459]
* 117558798: G2/mitotic-specific cyclin-B1 [K05868]
* 117558809: G2/mitotic-specific cyclin-B1 [K05868]
* pdpk1b (117545078): 3-phosphoinositide-dependent protein kinase 1 [K06276; EC 2.7.11.1]
* cdkn2d (117537895): cyclin-dependent kinase 4 inhibitor D [K06623]
* cdkn1bb (117547802): cyclin-dependent kinase inhibitor 1Bb [K06624]
* 117558302: cyclin-dependent kinase inhibitor 1B [K06624]
* cdkn1a (117551026): cyclin-dependent kinase inhibitor 1 isoform X1 [K06625]
* cdkn1d (117558263): cyclin-dependent kinase inhibitor 1D [K06625]
* plk1 (117555346): serine/threonine-protein kinase PLK1 [K06631; EC 2.7.11.21]
* mdm2 (117557577): E3 ubiquitin-protein ligase Mdm2 [K06643; EC 2.3.2.27]
* 117546737: insulin receptor substrate 2-like isoform X1 [K07187]
* irs2b (117556839): insulin receptor substrate 2 [K07187]
* irs4b (117560169): insulin receptor substrate 2-B [K07187]
* 117552766: solute carrier family 2, facilitated glucose transporter member 1-like isoform X1 [K07191]
* prkaa2 (117555089): 5'-AMP-activated protein kinase catalytic subunit alpha-2 [K07198; EC 2.7.11.31]
* prkaa1 (117561518): 5'-AMP-activated protein kinase catalytic subunit alpha-1 [K07198; EC 2.7.11.31]
* prkab2 (117532696): 5'-AMP-activated protein kinase subunit beta-2 [K07199]
* prkab1b (117543963): 5'-AMP-activated protein kinase subunit beta-1b [K07199]
* prkab1a (117554928): 5'-AMP-activated protein kinase subunit beta-1a [K07199]
* 117542386: 5'-AMP-activated protein kinase, regulatory gamma subunit [K07200]
* prkag3b (117544566): 5'-AMP-activated protein kinase subunit gamma-3b [K07200]
* prkag3a (117546918): 5'-AMP-activated protein kinase subunit gamma-1 [K07200]
* 117550655: 5'-AMP-activated protein kinase, regulatory gamma subunit [K07200]
* prkag1 (117551055): 5'-AMP-activated protein kinase subunit gamma-1 [K07200]
* 117558399: 5'-AMP-activated protein kinase, regulatory gamma subunit [K07200]
* foxo1a (117540443): forkhead box protein O1-A [K07201]
* 117562657: forkhead box protein O1-A-like [K07201]
* ikbkb (117560475): inhibitor of nuclear factor kappa-B kinase subunit beta [K07209; EC 2.7.11.10]
* stk11 (117532607): serine/threonine-protein kinase STK11 isoform X1 [K07298; EC 2.7.11.1]
* zgc:55558 (117544128): GTPase HRas [K07827]
* kras (117545716): GTPase KRas isoform X1 [K07827]
* atg12 (117543170): ubiquitin-like protein ATG12 [K08336]
* 117533673: gamma-aminobutyric acid receptor-associated protein-like 2 [K08341]
* zgc:92606 (117543262): gamma-aminobutyric acid receptor-associated protein-like 1 isoform X1 [K08341]
* 117552751: gamma-aminobutyric acid receptor-associated protein [K08341]
* gabarapl2 (117553226): gamma-aminobutyric acid receptor-associated protein-like 2 [K08341]
* araf (117541187): serine/threonine-protein kinase A-Raf isoform X1 [K08845; EC 2.7.11.1]
* plk2b (117558565): polo-like kinase 2 [K08861; EC 2.7.11.21]
* plk3 (117558469): serine/threonine-protein kinase PLK3 [K08862; EC 2.7.11.21]
* plk4 (117550028): polo-like kinase 4 [K08863; EC 2.7.11.21]
* csnk1e (117535821): LOW QUALITY PROTEIN: casein kinase I [K08960; EC 2.7.11.1]
* 117536873: casein kinase 1, epsilon [K08960; EC 2.7.11.1]
* 117546179: forkhead box protein G1-like [K09385]
* foxg1c (117551682): forkhead box protein G1c [K09385]
* foxg1a (117557855): forkhead box protein G1 [K09385]
* 117545167: forkhead box protein O3-like isoform X1 [K09408]
* foxo3b (117555971): forkhead box protein O3B [K09408]
* foxo6b (117559927): forkhead box protein O6b isoform X1 [K09408]
* ccng2 (117533745): cyclin-G2 [K10146]
* 117552065: cyclin G2 [K10146]
* ccnd2a (117542821): G1/S-specific cyclin-D2a [K10151]
* ccndx (117548459): cyclin Dx [K10151]
* 117559178: G1/S-specific cyclin-D2 [K10151]
* fbxo25 (117533792): F-box only protein 25 isoform X1 [K10305]
* fbxo32 (117537490): F-box only protein 32 [K10305]
* rag1 (117545766): V(D)J recombination-activating protein 1 [K10628; EC 2.3.2.27]
* rag2 (117545782): recombination-activating protein 2 [K10988]
* sirt1 (117552426): NAD-dependent protein deacetylase sirtuin-1 [K11411; EC 2.3.1.286]
* prmt1 (117537130): type I protein arginine methyltransferase [K11434; EC 2.1.1.319]
* usp7 (117535944): ubiquitin carboxyl-terminal hydrolase 7 isoform X1 [K11838; EC 3.4.19.12]
* foxo4 (117537626): forkhead box protein O4 [K12358]
* sgk2b (117553922): serum/glucocorticoid-regulated kinase 1 [K13302; EC 2.7.11.1]
* sgk1 (117558085): serum/glucocorticoid-regulated kinase 1 [K13302; EC 2.7.11.1]
* si:ch211-195b13.1 (117559327): serum/glucocorticoid-regulated kinase 1 [K13302; EC 2.7.11.1]
* sgk2a (117542055): serum/glucocorticoid-regulated kinase 2 [K13303; EC 2.7.11.1]
* tgfb1a (117555603): transforming growth factor, beta 1a [K13375]
* tgfb5 (117543536): transforming growth factor beta-2 proprotein [K13376]
* tgfb2 (117555508): transforming growth factor beta-2 proprotein isoform X1 [K13376]
* 117533777: transforming growth factor beta-3 [K13377]
* tgfb3 (117549945): transforming growth factor beta-3 proprotein [K13377]
* 117532582: homer [K15010]
* homer1b (117536037): homer [K15010]
* homer3b (117537562): homer [K15010]
* homer2 (117549332): homer [K15010]
* 117561538: homer [K15010]
* bnip4 (117560811): BCL2 interacting protein 4 [K15464]
* 117545599: B-cell lymphoma 6 protein homolog isoform X1 [K15618]
* bcl6aa (117558995): BCL6A transcription repressor a isoform X1 [K15618]
* si:ch211-284e13.4 (117534032): insulin receptor substrate 1-B [K16172]
* si:ch73-335l21.1 (117552674): insulin receptor substrate 1-B isoform X1 [K16172]
* 117560823: Bcl-2-like protein 11 [K16341]
* 117541493: Krueppel-like factor 2 [K17845]
* 117560458: Krueppel-like factor 2 [K17845]
* 117534220: LOW QUALITY PROTEIN: arf-GAP with GTPase, ANK repeat and PH domain-containing protein 1-like [K17848]
* agap2 (117537384): LOW QUALITY PROTEIN: arf-GAP with GTPase, ANK repeat and PH domain-containing protein 2 [K17848]
* 117533657: G2/mitotic-specific cyclin-B2 [K21770]
* ccnp (117551767): cyclin N-terminal domain-containing protein 2 isoform X1 [K21770]
* 117557835: G2/mitotic-specific cyclin-B2 [K21770]
* 117557839: G2/mitotic-specific cyclin-B2 [K21770]
* ccnb3 (117546339): G2/mitotic-specific cyclin-B3 isoform X1 [K21771]
* smad3b (117538911): mothers against decapentaplegic homolog 3b [K23605]
* smad3a (117549346): mothers against decapentaplegic homolog 3a isoform X1 [K23605]
